One subsystem of KBase model GCF_000969885.1, a genome-scale metabolic model of Methanosarcina thermophila TM-1: 10 reactions and 2 genes.
The model file names no subsystems; reactions are grouped by the subsystem or pathway that their identifiers have in BiGG, VMH, KEGG or MetaCyc, so a group may be only a fragment of its pathway.

1. chorismate:L-glutamine aminotransferase, EC 2.6.1.85
   L-Glutamine + Chorismate <=> L-Glutamate + ADC  (cytosol)
   Genes: MSTHT_RS02710
   KEGG R01716

2. 7,8-dihydropteroate:L-glutamate ligase (ADP-forming), EC 6.3.2.12, 6.3.2.17
   ATP + L-Glutamate + Dihydropteroate => ADP + Phosphate + H+ + Dihydrofolate  (cytosol)
   KEGG R02237

3. 4-amino-4-deoxychorismate pyruvate-lyase, EC 4.1.3.38
   ADC => Pyruvate + H+ + ABEE  (cytosol)
   KEGG R05553

4. 2-amino-4-hydroxy-6-hydroxymethyl-7,8-dihydropteridine:4-aminobenzoate 2-amino-4-hydroxydihydropteridine-6-methenyltransferase, EC 2.5.1.15
   ABEE + 6-hydroxymethyl dihydropterin => H2O + Dihydropteroate  (cytosol)
   KEGG R03066

5. GTP 8,9-hydrolase, EC 3.5.4.16
   H2O + GTP => Formamidopyrimidine nucleoside triphosphate  (cytosol)
   Genes: mptA
   KEGG R00428

6. formamidopyrimidine nucleoside triphosphate amidohydrolase, EC 3.5.4.16
   H2O + Formamidopyrimidine nucleoside triphosphate <=> Formate + H+ + 2,5-Diaminopyrimidine nucleoside triphosphate  (cytosol)
   Genes: mptA
   KEGG R05046

7. 2,5-Diaminopyrimidine nucleoside triphosphate mutase, EC 3.5.4.16
   2,5-Diaminopyrimidine nucleoside triphosphate <=> 2,5-Diamino-6-(5'-triphosphoryl-3',4'-trihydroxy-2'-oxopentyl)- amino-4-oxopyrimidine  (cytosol)
   Genes: mptA
   KEGG R05048

8. 2-Amino-4-hydroxy-6-(erythro-1,2,3-trihydroxypropyl) dihydropteridine triphosphate hydrolase, EC 3.5.4.16
   2,5-Diamino-6-(5'-triphosphoryl-3',4'-trihydroxy-2'-oxopentyl)- amino-4-oxopyrimidine => H2O + 7,8-Dihydroneopterin 3'-triphosphate  (cytosol)
   Genes: mptA
   KEGG R04639

9. 2-Amino-4-hydroxy-6-(erythro-1,2,3-trihydroxypropyl) dihydropteridine triphosphate phosphohydrolase (alkaline optimum), EC 3.1.3.1
   3 H2O + 7,8-Dihydroneopterin 3'-triphosphate => 3 Phosphate + 3 H+ + Dihydroneopterin  (cytosol)
   KEGG R04620

10. 2-amino-4-hydroxy-6-(D-erythro-1,2,3-trihydroxypropyl)-7,8-dihydropteridine glycolaldehyde-lyase, EC 4.1.2.25
   Dihydroneopterin => Glycolaldehyde + 6-hydroxymethyl dihydropterin  (cytosol)
   KEGG R03504

Genes: mptA, MSTHT_RS02710

Subsystem: Folate biosynthesis